One subsystem of EMBL GEMs Clostridium ultunense DSM 10521, a genome-scale metabolic model of Clostridium ultunense DSM 10521: 36 reactions and 17 genes.
The model file names no subsystems; reactions are grouped by the subsystem or pathway that their identifiers have in BiGG, VMH, KEGG or MetaCyc, so a group may be only a fragment of its pathway.

reaction | equation | compartment | EC | gene rule | PMID
Acetaldehyde reversible transport | Acetaldehyde [extracellular space] ⇌ Acetaldehyde [cytosol] | several | - | none (spontaneous) | -
L alanine reversible transport via proton symport | L-Alanine [extracellular space] + H+ [extracellular space] ⇌ L-Alanine [cytosol] + H+ [cytosol] | several | - | CUL_RS0113165 or CUL_RS0114415 | -
Alanine-Sodium symporter | L-Alanine [extracellular space] + Sodium [extracellular space] → L-Alanine [cytosol] + Sodium [cytosol] | several | - | CUL_RS0114415 | -
D arabinose reversible transport | D Arabinose [extracellular space] ⇌ D Arabinose [cytosol] | several | - | - | -
ARGtiDF | L-Arginine [extracellular space] ⇌ L-Arginine [cytosol] | several | - | - | -
Benzoate transport (diffusion) | Benzoate [extracellular space] ⇌ Benzoate [cytosol] | several | - | none (spontaneous) | -
Lysine/Cadaverine antiporter | 1,5-Diaminopentane [cytosol] + H+ [extracellular space] + L-Lysine [extracellular space] → H+ [cytosol] + L-Lysine [cytosol] + 1,5-Diaminopentane [extracellular space] | several | - | - | -
Choline transport via proton symport | Choline [extracellular space] + H+ [extracellular space] ⇌ Choline [cytosol] + H+ [cytosol] | several | - | CUL_RS18320 | -
Citrate transport via sodium symport | Citrate [extracellular space] + Sodium [extracellular space] → Citrate [cytosol] + Sodium [cytosol] | several | - | CUL_RS0110440 | -
CO2 transporter via diffusion | CO2 [extracellular space] ⇌ CO2 [cytosol] | several | - | none (spontaneous) | -
CO transporter via diffusion | Carbon monoxide [cytosol] ⇌ Carbon monoxide [extracellular space] | several | - | - | -
D lactate transport via proton symport | H+ [extracellular space] + D-Lactate [extracellular space] ⇌ H+ [cytosol] + D-Lactate [cytosol] | several | - | - | -
Deoxyribose transport via ABC system | ATP [cytosol] + H2O [cytosol] + Deoxyribose [extracellular space] → ADP [cytosol] + H+ [cytosol] + Phosphate [cytosol] + Deoxyribose [cytosol] | several | - | - | -
Ethanolamine transport via diffusion  extracellular | Ethanolamine [extracellular space] ⇌ Ethanolamine [cytosol] | several | - | - | -
Glycolate transport via proton symport, reversible | Glycolate [extracellular space] + H+ [extracellular space] ⇌ Glycolate [cytosol] + H+ [cytosol] | several | - | - | -
Glycine reversible transport via proton symport | Glycine [extracellular space] + H+ [extracellular space] ⇌ Glycine [cytosol] + H+ [cytosol] | several | - | CUL_RS0113165 or CUL_RS0114415 | -
Guanine reversible transport via proton symport | Guanine [extracellular space] + H+ [extracellular space] → Guanine [cytosol] + H+ [cytosol] | several | - | CUL_RS0106845 | -
H2O transport via diffusion | H2O [extracellular space] ⇌ H2O [cytosol] | several | - | none (spontaneous) | -
H2St | Hydrogen sulfide [extracellular space] ⇌ Hydrogen sulfide [cytosol] | several | - | none (spontaneous) | -
Hypoxanthine reversible transport via proton symport | H+ [extracellular space] + Hypoxanthine [extracellular space] → H+ [cytosol] + Hypoxanthine [cytosol] | several | - | CUL_RS0106845 | -
Potassium reversible transport  via proton symport | H+ [extracellular space] + Potassium [extracellular space] → H+ [cytosol] + Potassium [cytosol] | several | - | CUL_RS0114020 or CUL_RS0115505 | -
Nicotinic acid transport | Nicotinate [extracellular space] → Nicotinate [cytosol] | several | - | - | -
Sodium proton antiporter (H:NA is 1.5) | 2 Sodium [cytosol] + 3 H+ [extracellular space] → 3 H+ [cytosol] + 2 Sodium [extracellular space] | several | - | CUL_RS0104450 | -
Ammonia reversible transport | Ammonium [extracellular space] ⇌ Ammonium [cytosol] | several | - | none (spontaneous) | -
NMN permease | NMN [extracellular space] → NMN [cytosol] | several | - | - | -
O2 transport  diffusion | O2 [extracellular space] ⇌ O2 [cytosol] | several | - | none (spontaneous) | -
Pantothenate sodium symporter | Sodium [extracellular space] + (R)-Pantothenate [extracellular space] ⇌ Sodium [cytosol] + (R)-Pantothenate [cytosol] | several | - | CUL_RS0104290 | -
L proline reversible transport via proton symport | H+ [extracellular space] + L-Proline [extracellular space] ⇌ H+ [cytosol] + L-Proline [cytosol] | several | - | CUL_RS0104650 or CUL_RS0116090 | -
Na+/Proline-L symporter | Sodium [extracellular space] + L-Proline [extracellular space] → Sodium [cytosol] + L-Proline [cytosol] | several | - | CUL_RS0102850 or CUL_RS0116090 | -
Putrescine/ornithine antiporter | Ornithine [cytosol] + Putrescine [extracellular space] ⇌ Putrescine [cytosol] + Ornithine [extracellular space] | several | - | WP_035142714.1 | -
SO4t4 2 | 2 Sodium [extracellular space] + Sulfate [extracellular space] → 2 Sodium [cytosol] + Sulfate [cytosol] | several | - | CUL_RS0107250 | -
Spermidine transport out via proton antiport | Spermidine [cytosol] + H+ [extracellular space] → H+ [cytosol] + Spermidine [extracellular space] | several | - | CUL_RS0112105 | -
Succinate transport via proton symport | H+ [extracellular space] + Succinate [extracellular space] ⇌ H+ [cytosol] + Succinate [cytosol] | several | - | CUL_RS0111815 | -
Thiamine transport in via proton symport | H+ [extracellular space] + Thiamin [extracellular space] → H+ [cytosol] + Thiamin [cytosol] | several | - | - | -
Uracil transport via facilated diffusion | Uracil [extracellular space] ⇌ Uracil [cytosol] | several | - | CUL_RS0116055 | -
Xanthine reversible transport | Xanthine [extracellular space] ⇌ Xanthine [cytosol] | several | - | - | -

Subsystem: Transport, extracellular